A KEGG organism pathway
Organism: Paenibacillus swuensis (Prokaryotes > Bacteria > Bacilli > Paenibacillus)
The steps and any description are KEGG's general ones. This genome's genes are matched to them by orthology.
Only part of this genome's gene assignments is listed here.

## Reactions
  Phosphonoacetaldehyde => Acetaldehyde. Phosphonoacetaldehyde + H2O <=> Acetaldehyde + Orthophosphate (R00747, EC 3.11.1.1). Catalysed by phosphonoacetaldehyde hydrolase: SY83_05405, SY83_08030.
  alpha-D-Ribose 1,2-cyclic phosphate 5-phosphate => D-Ribose 1,5-bisphosphate. alpha-D-Ribose 1,2-cyclic phosphate 5-phosphate + H2O <=> D-Ribose 1,5-bisphosphate (R10205, EC 3.1.4.55). Catalysed by phosphoribosyl 1,2-cyclic phosphate phosphodiesterase: SY83_17710.
  2-Aminoethylphosphonate => Phosphonoacetaldehyde. 2-Aminoethylphosphonate + Pyruvate <=> Phosphonoacetaldehyde + L-Alanine (R04152, EC 2.6.1.37). Catalysed by 2-aminoethylphosphonate-pyruvate transaminase: SY83_08025.
  2-Aminoethylphosphonate => (2-Amino-1-hydroxyethyl)phosphonate. 2-Aminoethylphosphonate + 2-Oxoglutarate + Oxygen <=> (2-Amino-1-hydroxyethyl)phosphonate + Succinate + CO2 (R10724, EC 1.14.11.46). Catalysed by 2-aminoethylphosphonate dioxygenase: SY83_09970.
  (1R)-(2-Amino-1-hydroxyethyl)phosphonate => Phosphonoacetaldehyde. (1R)-(2-Amino-1-hydroxyethyl)phosphonate <=> Phosphonoacetaldehyde + Ammonia (R13195, EC 4.3.1.33). Catalysed by (R)-1-hydroxy-2-aminoethylphosphonate ammonia-lyase: SY83_08050.

This pathway is Phosphonate and phosphinate metabolism - Paenibacillus swuensis.
KEGG pathway pswu00440
Class: Metabolism > Metabolism of other amino acids

Natural products containing carbon-phosphorous bonds, so-called C-P compounds, are derivatives of phosphonate and phosphinate with substitution of alkyl group for hydrogen of phosphorus-hydrogen bonds. C-P compounds have been found in many organisms, but only protists and bacteria, mostly Actinobacteria, have biosynthetic capacity. A common reaction in the biosynthetic pathway is C-P bond forming reaction from phosphoenolpyruvate (PEP) to phosphonopyruvate (PnPy) catalyzed by PEP phosphomutase. 2-Aminoethylphosphonate (AEP) is the most abundant C-P compound in the natural world. AEP derivatives include phosphonoprotein, phosphonoglycan, and phosphonolipid. Other known C-P compounds are bioactive substances used in medicine (antibiotics) and agriculture (herbicide) such as fosfomycin, FR-33289, rhizocticin, and bialaphos.
